Lysine metabolism in Streptomyces ossamyceticus NRRL B 3822
Subsystem of EMBL GEMs Streptomyces ossamyceticus NRRL B 3822, a genome-scale metabolic model of Streptomyces ossamyceticus NRRL B 3822. It holds 6 reactions and 7 genes.
The model file names no subsystems; reactions are grouped by the subsystem or pathway that their identifiers have in BiGG, VMH, KEGG or MetaCyc, so a group may be only a fragment of its pathway.

- L-Lysine + O2 => CO2 + H+ + H2O + 5-Aminopentanamide in the cytosol. Lysine oxygenase (EC 1.13.12.2), encoded by WP_055518474.1.
- H2O + 5-Aminopentanamide => 5-Aminopentanoate + Ammonia in the cytosol. APENTAMAH (EC 3.5.1.30), encoded by WP_055518476.1.
- 2-Oxoglutarate + 5-Aminopentanoate <=> L-Glutamate + 5-Oxopentanoate in the cytosol. 5-aminopentanoate:2-oxoglutarate aminotransferase (EC 2.6.1.48), encoded by WP_055520171.1.
- H2O + NAD+ + 5-Oxopentanoate => 2 H+ + NADH + Glutarate in the cytosol. Glutarate-semialdehyde:NAD+ oxidoreductase (EC 1.2.1.20), encoded by WP_003992177.1 or WP_055519803.1 or WP_055520165.1.
- ATP + CoA + Glutarate => ADP + Phosphate + Glutaryl-CoA in the cytosol. Glutaryl-CoA synthetase (EC 6.2.1.6), no gene assigned.
- FAD + H+ + Glutaryl-CoA => Crotonoyl-CoA + CO2 + FADH2 in the cytosol. Glutaryl-CoA dehydrogenase (citosol) (EC 1.3.99.7), encoded by WP_055512635.1.